(S)-allantoin degradation in Glycine soja

Class: Nitrogen metabolism. Proteins placed by automatic annotation (unreviewed entries).

Sub-pathway: allantoate from (S)-allantoin
Step 1 of 1: allantoinase (EC 3.5.2.5). Genes: D0Y65_040222 (A0A445GQL1), D0Y65_040221 (A0A445GQQ8), D0Y65_031635 (A0A445I973), D0Y65_031634 (A0A445I982)
  (S)-allantoin + H2O = allantoate + H(+) [RHEA:17029]
